# Gabarapl2
Organism: Rattus norvegicus (translated from human by orthology)
Evidence: text mining, prediction, high-throughput screens or automatic expansion of pathway diagrams; not curated as such by hand
Identifier: P60522
Protein name: Gamma-aminobutyric acid receptor-associated protein-like 2

Text-mined or predicted regulation:
Transcription factors without a cited paper, each regulates transcription of Gabarapl2: A6IHU9, E2f4, Egr1, Ets1, Fos, Gata3, Mitf, Tfap2c [PAZAR, DoRothEA confidence D]; Hbp1 [ARACNe-GTEx, ReMap, DoRothEA confidence C]